Organism: Empedobacter brevis NBRC 14943 = ATCC 43319. Proteins placed by automatic annotation (unreviewed entries).

Sub-pathway: UDP-alpha-D-glucuronate from UDP-alpha-D-glucose
Step 1 of 1: UDP-glucose 6-dehydrogenase (EC 1.1.1.22). Genes: EB1_33870 (A0A511NLM2)
  UDP-alpha-D-glucose + 2 NAD(+) + H2O = UDP-alpha-D-glucuronate + 2 NADH + 3 H(+) [RHEA:23596]

Pathway: UDP-alpha-D-glucuronate biosynthesis (nucleotide-sugar biosynthesis) in Empedobacter brevis NBRC 14943 = ATCC 43319.
